Glycosaminoglycan biosynthesis - keratan sulfate - Rousettus aegyptiacus (Egyptian rousette)
KEGG pathway ray00533
Organism: Rousettus aegyptiacus (Egyptian rousette) (Eukaryotes > Animals > Mammals > Chiroptera)
Genes are placed on KEGG's reference pathway by orthology. The organism may not use every step.
Class: Metabolism > Glycan biosynthesis and metabolism

## Genes
  FUT8 (107503253): alpha-(1,6)-fucosyltransferase [K00717; EC 2.4.1.68]
  B3GNT2 (107519880): N-acetyllactosaminide beta-1,3-N-acetylglucosaminyltransferase 2 [K00741; EC 2.4.1.149]
  ST3GAL1 (107511329): CMP-N-acetylneuraminate-beta-galactosamide- alpha-2,3-sialyltransferase 1 [K00780; EC 2.4.3.2, 2.4.3.4]
  ST3GAL3 (107499497): CMP-N-acetylneuraminate-beta-1,4-galactoside alpha-2,3-sialyltransferase isoform X1 [K00781; EC 2.4.3.6]
  CHST1 (107511876): carbohydrate sulfotransferase 1 [K01022; EC 2.8.2.21]
  ST3GAL2 (107520541): CMP-N-acetylneuraminate-beta-galactosamide- alpha-2,3-sialyltransferase 2 [K03368; EC 2.4.3.2, 2.4.3.4]
  CHST2 (107500842): carbohydrate 6-sulfotransferase 2 [K04745; EC 2.8.2.-]
  CHST4 (107520550): carbohydrate 6-sulfotransferase 4 [K04746; EC 2.8.2.-]
  B4GALT1 (107502798): beta-1,4-galactosyltransferase 1 [K07966; EC 2.4.1.22, 2.4.1.90, 2.4.1.38, 2.4.1.-]
  B4GALT2 (107499511): beta-1,4-galactosyltransferase 2 [K07967; EC 2.4.1.22, 2.4.1.90, 2.4.1.38, 2.4.1.-]
  B4GALT3 (107504675): beta-1,4-galactosyltransferase 3 [K07968; EC 2.4.1.90, 2.4.1.38, 2.4.1.-]
  B4GALT4 (107508361): LOW QUALITY PROTEIN: beta-1,4-galactosyltransferase 4 [K07969; EC 2.4.1.90, 2.4.1.275, 2.4.1.-]
  B3GNT7 (107504981): beta-1,3-N-acetylglucosaminyltransferase 7 [K09664; EC 2.4.1.-]
  107502664: carbohydrate 6-sulfotransferase 6 [K09671; EC 2.8.2.-]
